Alanine and aspartate metabolism in Pseudomonas aeruginosa F22031
Subsystem of AGORA2 Pseudomonas aeruginosa F22031, a genome-scale metabolic model of Pseudomonas aeruginosa F22031, version 2.01. It holds 10 reactions and 21 genes.
Reactions are grouped by the subsystem they have in other AGORA2 strains.

- L-alanine ⇌ D-alanine in the cytoplasm. Alanine Racemase (EC 5.1.1.1), encoded by Pseudomonas_aeruginosa_F22031__.RAST.CDS.1699 or Pseudomonas_aeruginosa_F22031__.RAST.CDS.2095.
- 2 D-alanine + ATP → ADP + D-Alanyl-D-alanine + H+ + phosphate in the cytoplasm. D-alanine--D-alanine ligase (EC 6.3.2.4), no gene assigned.
- D-alanine + FAD + H2O → FADH2 + Ammonium + Pyruvate in the cytoplasm. D-Amino acid dehydrogenase (EC 1.4.99.1), encoded by Pseudomonas_aeruginosa_F22031__.RAST.CDS.2097.
- 2-methyl-3-oxopropanoate + L-alanine ⇌ (S)-3-aminoisobutyric acid + Pyruvate in the cytoplasm. ala-L[c]:3-oxopropanoate aminotransferase (EC 2.6.1.18), encoded by Pseudomonas_aeruginosa_F22031__.RAST.CDS.2107 or Pseudomonas_aeruginosa_F22031__.RAST.CDS.1566 or Pseudomonas_aeruginosa_F22031__.RAST.CDS.2700 or Pseudomonas_aeruginosa_F22031__.RAST.CDS.2524 or Pseudomonas_aeruginosa_F22031__.RAST.CDS.2619.
- N(omega)-(L-Arginino)succinate ⇌ L-arginine + Fumarate in the cytoplasm. Argininosuccinate Lyase (EC 4.3.2.1), encoded by Pseudomonas_aeruginosa_F22031__.RAST.CDS.2055.
- L-aspartate + ATP + L-citrulline → AMP + N(omega)-(L-Arginino)succinate + H+ + Diphosphate in the cytoplasm. Argininosuccinate Synthase (EC 6.3.4.5), encoded by Pseudomonas_aeruginosa_F22031__.RAST.CDS.3941.
- L-aspartate + ATP + L-glutamine + H2O → AMP + L-asparagine + L-glutamate + H+ + Diphosphate in the cytoplasm. Asparagine Synthase (Glutamine-Hydrolysing) (EC 6.3.5.4), encoded by Pseudomonas_aeruginosa_F22031__.RAST.CDS.4006 or Pseudomonas_aeruginosa_F22031__.RAST.CDS.2441 or Pseudomonas_aeruginosa_F22031__.RAST.CDS.5592.
- L-asparagine + H2O → L-aspartate + Ammonium in the cytoplasm. L-Asparagine Amidohydrolase / Cyanoamino Acid Metabolism / Nitrogen Metabolism Ec:3.5.1.1 Ec:3.5.1.38, encoded by Pseudomonas_aeruginosa_F22031__.RAST.CDS.34.
- L-aspartate → Fumarate + Ammonium in the cytoplasm. L-aspartase (EC 4.3.1.1), encoded by Pseudomonas_aeruginosa_F22031__.RAST.CDS.111 or Pseudomonas_aeruginosa_F22031__.RAST.CDS.2227.
- 2-Oxoglutarate + L-aspartate ⇌ L-glutamate + Oxaloacetate in the cytoplasm. Aspartate Transaminase (EC 2.6.1.1), encoded by Pseudomonas_aeruginosa_F22031__.RAST.CDS.5575 or Pseudomonas_aeruginosa_F22031__.RAST.CDS.6014 or Pseudomonas_aeruginosa_F22031__.RAST.CDS.672 or Pseudomonas_aeruginosa_F22031__.RAST.CDS.2076 or Pseudomonas_aeruginosa_F22031__.RAST.CDS.2230.

Genes: Pseudomonas_aeruginosa_F22031__.RAST.CDS.1699, Pseudomonas_aeruginosa_F22031__.RAST.CDS.2095, Pseudomonas_aeruginosa_F22031__.RAST.CDS.2055, Pseudomonas_aeruginosa_F22031__.RAST.CDS.3941, Pseudomonas_aeruginosa_F22031__.RAST.CDS.4006, Pseudomonas_aeruginosa_F22031__.RAST.CDS.2441, Pseudomonas_aeruginosa_F22031__.RAST.CDS.5592, Pseudomonas_aeruginosa_F22031__.RAST.CDS.111, Pseudomonas_aeruginosa_F22031__.RAST.CDS.2227, Pseudomonas_aeruginosa_F22031__.RAST.CDS.5575, Pseudomonas_aeruginosa_F22031__.RAST.CDS.6014, Pseudomonas_aeruginosa_F22031__.RAST.CDS.672, Pseudomonas_aeruginosa_F22031__.RAST.CDS.2076, Pseudomonas_aeruginosa_F22031__.RAST.CDS.2230, Pseudomonas_aeruginosa_F22031__.RAST.CDS.2097, Pseudomonas_aeruginosa_F22031__.RAST.CDS.2107, Pseudomonas_aeruginosa_F22031__.RAST.CDS.1566, Pseudomonas_aeruginosa_F22031__.RAST.CDS.2700, Pseudomonas_aeruginosa_F22031__.RAST.CDS.2524, Pseudomonas_aeruginosa_F22031__.RAST.CDS.2619, Pseudomonas_aeruginosa_F22031__.RAST.CDS.34